Redox homeostasis > tocopherol biosynthesis > phytyl-phosphate kinase (VTE6)
Anthoceros agrestis, MapMan bin assignment (PLAZA 5.0)

Identifier: 10.6.8
Parent bin: Redox homeostasis > tocopherol biosynthesis

Genes assigned to this bin (1):
- AagrBONN_evm.TU.Sc2ySwM_228.4605
